One subsystem of Paraburkholderia_fungorum_MAG_01_testmultiplegenomes (TheMEMOLab/SalmonMicrobialGenomeAtlas_SMGA), a genome-scale metabolic model of Paraburkholderia fungorum: 3 reactions and 3 genes.
The model file names no subsystems; reactions are grouped by the subsystem or pathway that their identifiers have in BiGG, VMH, KEGG or MetaCyc, so a group may be only a fragment of its pathway.

1. 2 4 63 5 Pentahydroxycyclohexanone hydro lyase, EC 4.2.1.44
   2-Inosose => H2O + D-2,3-Diketo 4-deoxy-epi-inositol  (cytosol)
   Genes: Paraburkholderia_fungorum_MAG_01__testmultiplegenomes.RAST.CDS.386

2. 5 Deoxy glucuranate isomerase, EC 5.3.1.-
   5dgclur <=> 2-Deoxy-5-keto-D-gluconic acid  (cytosol)
   Genes: Paraburkholderia_fungorum_MAG_01__testmultiplegenomes.RAST.CDS.387

3. ATP 5 dehydro 2 deoxy D gluconate 6 phosphotransferase, EC 2.7.1.92
   ATP + 2-Deoxy-5-keto-D-gluconic acid => H+ + ADP + 2-Deoxy-5-keto-D-gluconic acid 6-phosphate  (cytosol)
   Genes: Paraburkholderia_fungorum_MAG_01__testmultiplegenomes.RAST.CDS.384

Subsystem: Inositol phosphate metabolism